MapMan bin: Cell wall organisation > pectin > homogalacturonan > biosynthesis > GAUT1:GAUT7 galacturonosyltransferase heterodimer > component GAUT1
Species: Lonicera japonica
Database: MapMan bin assignment (PLAZA 5.0)
Identifier: 21.3.1.1.1.1
Parent bin: Cell wall organisation > pectin > homogalacturonan > biosynthesis > GAUT1:GAUT7 galacturonosyltransferase heterodimer

Genes assigned to this bin (2):
- Lj7C524T8
- Lj9A574G30
